Lipoprotein biosynthesis (signal peptide cleavage) in Halobacillus karajensis

Class: Protein modification. Proteins placed by automatic annotation (unreviewed entries).

Other members. Genes: lspA (BN983_00490, A0A024P2J6)
